Peptidoglycan biosynthesis in Longilinea arvoryzae

Class: Cell wall biogenesis. Proteins placed by automatic annotation (unreviewed entries).

Member: D-alanine--D-alanine ligase (EC 6.3.2.4). Genes: ddl (LARV_02038, A0A0S7BGK0)
  2 D-alanine + ATP = D-alanyl-D-alanine + ADP + phosphate + H(+) [RHEA:11224]
Member: UDP-N-acetylmuramate dehydrogenase (EC 1.3.1.98). Genes: murB (LARV_02039, A0A0S7BKD2)
  UDP-N-acetyl-alpha-D-muramate + NADP(+) = UDP-N-acetyl-3-O-(1-carboxyvinyl)-alpha-D-glucosamine + NADPH + H(+) [RHEA:12248]
Member: glutamate racemase (EC 5.1.1.3). Genes: murI (LARV_03184, A0A0S7BLM1)
  L-glutamate = D-glutamate [RHEA:12813]
Member: UDP-N-acetylmuramoyl-L-alanine--D-glutamate ligase (EC 6.3.2.9). Genes: murD (LARV_02045, A0A0S7B9Z6)
  UDP-N-acetyl-alpha-D-muramoyl-L-alanine + D-glutamate + ATP = UDP-N-acetyl-alpha-D-muramoyl-L-alanyl-D-glutamate + ADP + phosphate + H(+) [RHEA:16429]
Member: UDP-N-acetylglucosamine 1-carboxyvinyltransferase (EC 2.5.1.7). Genes: murA (LARV_02389, A0A0S7BJW8)
  phosphoenolpyruvate + UDP-N-acetyl-alpha-D-glucosamine = UDP-N-acetyl-3-O-(1-carboxyvinyl)-alpha-D-glucosamine + phosphate [RHEA:18681]
Member: UDP-N-acetylmuramate--L-alanine ligase (EC 6.3.2.8). Genes: murC (LARV_02041, A0A0S7BI54)
  UDP-N-acetyl-alpha-D-muramate + L-alanine + ATP = UDP-N-acetyl-alpha-D-muramoyl-L-alanine + ADP + phosphate + H(+) [RHEA:23372]
Member: UDP-N-acetylmuramoyl-tripeptide--D-alanyl-D-alanine ligase (EC 6.3.2.10). Genes: murF (LARV_02047, A0A0S7BFK3)
  D-alanyl-D-alanine + UDP-N-acetyl-alpha-D-muramoyl-L-alanyl-gamma-D-glutamyl-meso-2,6-diaminopimelate + ATP = UDP-N-acetyl-alpha-D-muramoyl-L-alanyl-gamma-D-glutamyl-meso-2,6-diaminopimeloyl-D-alanyl-D-alanine + ADP + phosphate + H(+) [RHEA:28374]
Member: phospho-N-acetylmuramoyl-pentapeptide-transferase (EC 2.7.8.13). Genes: mraY (LARV_02046, A0A0S7BIU5)
  UDP-N-acetyl-alpha-D-muramoyl-L-alanyl-gamma-D-glutamyl-meso-2,6-diaminopimeloyl-D-alanyl-D-alanine + di-trans,octa-cis-undecaprenyl phosphate = di-trans,octa-cis-undecaprenyl diphospho-N-acetyl-alpha-D-muramoyl-L-alanyl-D-glutamyl-meso-2,6-diaminopimeloyl-D-alanyl-D-alanine + UMP [RHEA:28386]
Other members. Genes: LARV_03366 (A0A0S7BCT6), murJ (LARV_01152, A0A0S7BFY6), murJ (LARV_01926, A0A0S7BGA8), LARV_01828 (A0A0S7BIR3), LARV_01827 (A0A0S7BJL2), LARV_02234 (A0A0S7BKU3), LARV_02522 (A0A0S7BL59), murE (LARV_03054, A0A0S7BLB4)
